FMN biosynthesis in Hallella multisaccharivorax DSM 17128

Class: Cofactor biosynthesis. Proteins placed by automatic annotation (unreviewed entries).

Sub-pathway: FMN from riboflavin (ATP route)
Step 1 of 1: riboflavin kinase (EC 2.7.1.26); FAD synthase (EC 2.7.7.2). Genes: Premu_0473 (F8NBS9)
  riboflavin + ATP = FMN + ADP + H(+) [RHEA:14357]
  FMN + ATP + H(+) = FAD + diphosphate [RHEA:17237]
